Pathway: Chloroalkane and chloroalkene degradation - Serratia surfactantfaciens
KEGG pathway ssur00625
Organism: Serratia surfactantfaciens (Prokaryotes > Bacteria > Enterobacteria > Serratia)
Projected from a reference pathway through KEGG orthologs, so not all of it need apply to this organism.
Only part of this genome's gene assignments is listed here.
Class: Metabolism > Xenobiotics biodegradation and metabolism

## Reactions
- Chloroacetaldehyde => Chloroacetic acid. Chloroacetaldehyde + NAD+ + H2O <=> Chloroacetic acid + NADH + H+ (R05286, EC 1.2.1.3). Catalysed by aldehyde dehydrogenase (NAD+): ATE40_008415.
- trans-3-Chloro-2-propene-1-ol => trans-3-Chloroallyl aldehyde. trans-3-Chloro-2-propene-1-ol + NAD+ <=> trans-3-Chloroallyl aldehyde + NADH + H+ (R05233, EC 1.1.1.1). Catalysed by S-(hydroxymethyl)glutathione dehydrogenase / alcohol dehydrogenase: ATE40_004480; acetaldehyde dehydrogenase / alcohol dehydrogenase: ATE40_010200; alcohol dehydrogenase, propanol-preferring: ATE40_008725.
- trans-3-Chloroallyl aldehyde => trans-3-Chloroacrylic acid. trans-3-Chloroallyl aldehyde + H2O <=> trans-3-Chloroacrylic acid + 2 H+ (R05237, EC 1.2.1.3). Catalysed by aldehyde dehydrogenase (NAD+): ATE40_008415.
- cis-3-Chloro-2-propene-1-ol => cis-3-Chloroallyl aldehyde. cis-3-Chloro-2-propene-1-ol + NAD+ <=> cis-3-Chloroallyl aldehyde + NADH + H+ (R05234, EC 1.1.1.1). Catalysed by S-(hydroxymethyl)glutathione dehydrogenase / alcohol dehydrogenase: ATE40_004480; acetaldehyde dehydrogenase / alcohol dehydrogenase: ATE40_010200; alcohol dehydrogenase, propanol-preferring: ATE40_008725.
- cis-3-Chloroallyl aldehyde => cis-3-Chloroacrylic acid. cis-3-Chloroallyl aldehyde + H2O <=> cis-3-Chloroacrylic acid + 2 H+ (R05238, EC 1.2.1.3). Catalysed by aldehyde dehydrogenase (NAD+): ATE40_008415.
